Pathway: Integrated stress response (ISR) signaling pathway - Phocoena sinus (vaquita)
KEGG pathway psiu04156
Organism: Phocoena sinus (vaquita) (Eukaryotes > Animals > Mammals > Artiodactyla)
Projected from a reference pathway through KEGG orthologs, so not all of it need apply to this organism.
Class: Cellular Processes > Cell growth and death

Genes:
EIF2S1 (116748072): eukaryotic translation initiation factor 2 subunit 1 [K03237]
EIF2S2 (116739863): eukaryotic translation initiation factor 2 subunit 2 [K03238]
EIF2B1 (116739146): translation initiation factor eIF-2B subunit alpha [K03239]
EIF2B5 (116752759): translation initiation factor eIF-2B subunit epsilon [K03240]
EIF2B3 (116739501): translation initiation factor eIF-2B subunit gamma [K03241]
116761619: translation initiation factor eIF-2B subunit delta [K03680]
EIF2B4 (116763977): translation initiation factor eIF-2B subunit delta [K03680]
EIF2B2 (116748721): translation initiation factor eIF-2B subunit beta [K03754]
116741892: LOW QUALITY PROTEIN: stress-70 protein, mitochondrial-like [K04043]
HSPA9 (116750913): stress-70 protein, mitochondrial [K04043]
HSPD1 (116756442): 60 kDa heat shock protein, mitochondrial isoform X1 [K04077; EC 5.6.1.7]
HSP90AA1 (116749262): heat shock protein HSP 90-alpha [K04079]
116750427: LOW QUALITY PROTEIN: heat shock protein HSP 90-beta-like [K04079]
HSP90AB1 (116761650): heat shock protein HSP 90-beta isoform X1 [K04079]
ATF4 (116761029): cyclic AMP-dependent transcription factor ATF-4 isoform X1 [K04374]
DDIT3 (116760113): DNA damage-inducible transcript 3 protein [K04452]
116756118: tumor necrosis factor receptor superfamily member 10B-like [K04722]
116756119: tumor necrosis factor receptor superfamily member 10B-like isoform X1 [K04722]
PPP1CC (116739009): serine/threonine-protein phosphatase PP1-gamma catalytic subunit isoform X1 [K06269; EC 3.1.3.16]
PPP1CA (116757793): serine/threonine-protein phosphatase PP1-alpha catalytic subunit [K06269; EC 3.1.3.16]
PPP1CB (116764122): LOW QUALITY PROTEIN: serine/threonine-protein phosphatase PP1-beta catalytic subunit [K06269; EC 3.1.3.16]
MTOR (116751184): serine/threonine-protein kinase mTOR isoform X1 [K07203; EC 2.7.11.1]
RPTOR (116745714): regulatory-associated protein of mTOR isoform X1 [K07204]
116745392: LOW QUALITY PROTEIN: glutathione-specific gamma-glutamylcyclotransferase 1-like [K07232; EC 4.3.2.7]
CHAC1 (116748504): glutathione-specific gamma-glutamylcyclotransferase 1 [K07232; EC 4.3.2.7]
CHAC2 (116763917): glutathione-specific gamma-glutamylcyclotransferase 2 isoform X1 [K07232; EC 4.3.2.7]
MLST8 (116740632): target of rapamycin complex subunit LST8 isoform X1 [K08266]
DDIT4 (116742040): DNA damage-inducible transcript 4 protein [K08270]
GABARAPL2 (116744355): GABA(A) receptor-associated protein [K08341]
GABARAP (116745232): GABA(A) receptor-associated protein [K08341]
GABARAPL1 (116760557): GABA(A) receptor-associated protein [K08341]
LONP1 (116750480): LOW QUALITY PROTEIN: lon protease homolog, mitochondrial [K08675; EC 3.4.21.53]
EIF2AK3 (116764185): eukaryotic translation initiation factor 2-alpha kinase 3 isoform X1 [K08860; EC 2.7.11.1]
ATF3 (116763418): cyclic AMP-dependent transcription factor ATF-3 isoform X1 [K09032]
ATF5 (116744321): cyclic AMP-dependent transcription factor ATF-5 [K09044]
HSPA5 (116755275): endoplasmic reticulum chaperone BiP isoform X1 [K09490; EC 5.6.1.10]
PMAIP1 (116739138): phorbol-12-myristate-13-acetate-induced protein 1 [K10131]
BBC3 (116744488): bcl-2-binding component 3 [K10132]
TELO2 (116739613): telomere length regulation protein TEL2 homolog [K11137]
PPP1R15A (116743571): protein phosphatase 1 regulatory subunit 15A [K14019]
AKT1S1 (116744320): proline-rich AKT1 substrate 1 [K16184]
EIF2AK1 (116739557): eukaryotic translation initiation factor 2-alpha kinase 1 isoform X1 [K16194; EC 2.7.11.1]
EIF2AK2 (116764650): interferon-induced, double-stranded RNA-activated protein kinase isoform X1 [K16195; EC 2.7.11.1]
EIF2AK4 (116748681): eIF-2-alpha kinase GCN2 isoform X1 [K16196; EC 2.7.11.1]
PPP1R15B (116759033): protein phosphatase 1 regulatory subunit 15B isoform X1 [K17558]
TRIB3 (116739762): tribbles homolog 3 [K19518]
116748547: growth factor receptor-bound protein 10 [K20064]
GRB10 (116759234): growth factor receptor-bound protein 10 [K20064]
DEPTOR (116742581): DEP domain-containing mTOR-interacting protein [K20402]
TTI1 (116740283): TELO2-interacting protein 1 homolog isoform X1 [K20403]
FGF21 (116744336): fibroblast growth factor 21 [K22429]
CHCHD2 (116740937): coiled-coil-helix-coiled-coil-helix domain-containing protein 2 [K22758]
116754477: coiled-coil-helix-coiled-coil-helix domain-containing protein 2-like [K22758]
CHCHD10 (116764926): coiled-coil-helix-coiled-coil-helix domain-containing protein 10 [K22759]
OMA1 (116743620): metalloendopeptidase OMA1, mitochondrial [K23010; EC 3.4.24.-]
